Osmoregulated periplasmic glucan (OPG) biosynthesis in Cupriavidus gilardii J11

Class: Glycan metabolism. Proteins placed by automatic annotation (unreviewed entries).

Other members. Genes: opgH (L602_001900000750, A0A562BPM9), opgG (L602_001900000760, A0A562BQN0)
